Organism: Acer truncatum
Source: MapMan bin assignment (PLAZA 5.0)

Genes assigned to this bin (1):
- Atru.chr3.1022

MapMan bin: Amino acid metabolism > biosynthesis > glutamate family > glutamate-derived amino acids > ornithine > N-acetylglutamate synthase
Identifier: 4.1.1.1.1.1
Parent bin: Amino acid metabolism > biosynthesis > glutamate family > glutamate-derived amino acids > ornithine
